Pathway: Butanoate metabolism - Halovivax ruber
KEGG pathway hru00650
Organism: Halovivax ruber (Prokaryotes > Archaea > Methanobacteriota > Halovivax)
The steps and any description are KEGG's general ones. This genome's genes are matched to them by orthology.
Class: Metabolism > Carbohydrate metabolism

[GABA (gamma-Aminobutyrate) shunt (module M00027, partly present)]
1. L-Glutamate => 4-Aminobutanoate. Reaction R00261. No gene is listed for this step.
2. 4-Aminobutanoate <=> Succinate semialdehyde. 4-Aminobutanoate + 2-Oxoglutarate <=> Succinate semialdehyde + L-Glutamate (R01648, EC 2.6.1.19). Catalysed by 4-aminobutyrate aminotransferase: Halru_1791.
3. Succinate semialdehyde => Succinate. Succinate semialdehyde + NAD+ + H2O <=> Succinate + NADH + H+ (R00713, EC 1.2.1.16). Catalysed by succinate-semialdehyde dehydrogenase / glutarate-semialdehyde dehydrogenase: Halru_0382, Halru_2129. Alternatively: Succinate semialdehyde + NADP+ + H2O <=> Succinate + NADPH + H+ (R00714, EC 1.2.1.16, 1.2.1.79). Catalysed by succinate-semialdehyde dehydrogenase / glutarate-semialdehyde dehydrogenase: Halru_0382, Halru_2129.

[Further reactions]
* Acetyl-CoA <=> Acetoacetyl-CoA. 2 Acetyl-CoA <=> CoA + Acetoacetyl-CoA (R00238, EC 2.3.1.9). Catalysed by acetyl-CoA C-acetyltransferase: Halru_1565, Halru_0219, Halru_1094.
* Acetoacetyl-CoA + Acetyl-CoA => (S)-3-Hydroxy-3-methylglutaryl-CoA. (S)-3-Hydroxy-3-methylglutaryl-CoA + CoA <=> Acetyl-CoA + H2O + Acetoacetyl-CoA (R01978, EC 2.3.3.10). Catalysed by hydroxymethylglutaryl-CoA synthase: Halru_1684, Halru_0220.
* Succinate <=> Fumarate. Quinone + Succinate <=> Hydroquinone + Fumarate (R02164, EC 1.3.5.1). Catalysed by succinate dehydrogenase flavoprotein subunit: Halru_1304; succinate dehydrogenase iron-sulfur subunit: Halru_1305; succinate dehydrogenase cytochrome b subunit: Halru_1307; succinate dehydrogenase membrane anchor subunit: Halru_1306.
* Pyruvate => (S)-2-Acetolactate. (S)-2-Acetolactate + CO2 <=> 2 Pyruvate (R00226, EC 2.2.1.6). Catalysed by acetolactate synthase I/II/III large subunit: Halru_0018, Halru_3042, Halru_0884, Halru_2609, Halru_1670; acetolactate synthase I/III small subunit: Halru_2610.
* Pyruvate => Acetyl-CoA. 2 Reduced ferredoxin + Acetyl-CoA + CO2 + 2 H+ <=> 2 Oxidized ferredoxin + Pyruvate + CoA (R01196, EC 1.2.7.1, 1.2.7.11). Catalysed by pyruvate ferredoxin oxidoreductase alpha subunit: Halru_1040; pyruvate ferredoxin oxidoreductase beta subunit: Halru_1041; 2-oxoglutarate/2-oxoacid ferredoxin oxidoreductase subunit alpha: Halru_1808; 2-oxoglutarate/2-oxoacid ferredoxin oxidoreductase subunit beta: Halru_1807.
* Crotonoyl-CoA <=> (S)-3-Hydroxybutanoyl-CoA. (S)-3-Hydroxybutanoyl-CoA <=> Crotonoyl-CoA + H2O (R03026, EC 4.2.1.150). Catalysed by short-chain-enoyl-CoA hydratase: Halru_1707.
* (S)-3-Hydroxybutanoyl-CoA <=> Acetoacetyl-CoA. (S)-3-Hydroxybutanoyl-CoA + NADP+ <=> Acetoacetyl-CoA + NADPH + H+ (R01976, EC 1.1.1.157). Catalysed by 3-hydroxybutyryl-CoA dehydrogenase: Halru_1243, Halru_1708.
* (R)-3-Hydroxybutanoyl-CoA <=> Crotonoyl-CoA. (R)-3-Hydroxybutanoyl-CoA <=> Crotonoyl-CoA + H2O (R03027, EC 4.2.1.55). Catalysed by 3-hydroxybutyryl-CoA dehydratase: Halru_2067.
